EMBL GEMs Chitinophaga jiangningensis DSM 27406: Polyprenyl Metabolism
Organism: Chitinophaga jiangningensis DSM 27406
3 reactions and 1 gene.
The model file names no subsystems; reactions are grouped by the subsystem or pathway that their identifiers have in BiGG, VMH, KEGG or MetaCyc, so a group may be only a fragment of its pathway.

reaction | equation | compartment | EC | gene rule | PMID
Decaprenyl synthase | Farnesyl diphosphate + 7 Isopentenyl diphosphate → 7 Diphosphate + All trans Decaprenyl diphosphate | cytosol | 2.5.1.91 | WP_073084338.1 | -
Undecaprenyl-diphosphate synthase | Isopentenyl diphosphate + All trans Decaprenyl diphosphate → Diphosphate + Undecaprenyl diphosphate | cytosol | - | WP_073084338.1 | -
2C-methyl-D-erythritol 2,4 cyclodiphosphate dehydratase | 2-C-methyl-D-erythritol 2,4-cyclodiphosphate + H+ → 1-hydroxy-2-methyl-2-(E)-butenyl 4-diphosphate + H2O | cytosol | - | - | -